# RNA processing > organelle machinery

Organism: Trifolium pratense
Source: MapMan bin assignment (PLAZA 5.0)

RNA processing > organelle machinery > ribonuclease activities (14):
TPR.G13852, TPR.G8718, TPR.G9131, TPR.G18728, TPR.G26154, TPR.G6604, TPR.G24519, TPR.G12261, TPR.G5632, TPR.G6538, TPR.G33737, TPR.G28169, TPR.G34788, TPR.G1672

RNA processing > organelle machinery > plastidial mRNA stabilisation (7):
TPR.G25330, TPR.G31290, TPR.G24696, TPR.G37575, TPR.G24770, TPR.G27858, TPR.G31941

RNA processing > organelle machinery > RNA modification (75):
TPR.G10060, TPR.G10732, TPR.G12020, TPR.G12275, TPR.G12286, TPR.G12443, TPR.G12650, TPR.G12723, TPR.G14181, TPR.G14627, TPR.G15481, TPR.G17154, TPR.G17463, TPR.G18707, TPR.G2000, TPR.G2089, TPR.G2112, TPR.G22769, TPR.G22781, TPR.G23385, TPR.G23875, TPR.G24201, TPR.G24879, TPR.G25166, TPR.G2608,
TPR.G26575, TPR.G26781, TPR.G26847, TPR.G27730, TPR.G28240, TPR.G28491, TPR.G28944, TPR.G29776, TPR.G30381, TPR.G31326, TPR.G32121, TPR.G3225, TPR.G32546, TPR.G32668, TPR.G3273, TPR.G33222, TPR.G33236, TPR.G33472, TPR.G33477, TPR.G33639, TPR.G33893, TPR.G34057, TPR.G34116, TPR.G34444, TPR.G34582,
TPR.G34614, TPR.G34635, TPR.G34884, TPR.G35035, TPR.G35504, TPR.G35815, TPR.G36663, TPR.G36896, TPR.G37093, TPR.G37999, TPR.G38179, TPR.G38622, TPR.G38623, TPR.G38681, TPR.G39129, TPR.G4102, TPR.G4174, TPR.G5580, TPR.G6782, TPR.G7600, TPR.G7614, TPR.G7783, TPR.G7838, TPR.G8642, TPR.G9970

RNA processing > organelle machinery > pre-mRNA splicing (42):
- TPR.G31951
- TPR.G26652
- TPR.G3054
- TPR.G26325
- TPR.G38736
- TPR.G13500
- TPR.G36679
- TPR.G31537
- TPR.G8384
- TPR.G12329
- TPR.G34643
- TPR.G26422
- TPR.G31462
- TPR.G37281
- TPR.G26324
- TPR.G8243
- TPR.G6440
- TPR.G10187
- TPR.G5668
- TPR.G28900
- TPR.G24819
- TPR.G13793
- TPR.G5844
- TPR.G15523
- TPR.G4775
- TPR.G4337
- TPR.G6852
- TPR.G24738
- TPR.G27611
- TPR.G23497
- TPR.G17327
- TPR.G23569
- TPR.G1400
- TPR.G20955
- TPR.G34335
- TPR.G37328
- TPR.G2070
- TPR.G8770
- TPR.G21709
- TPR.G5736
- TPR.G23864
- TPR.G37717

RNA processing > organelle machinery > post-transcriptional gene expression regulation (16):
- TPR.G18647
- TPR.G30250
- TPR.G17013
- TPR.G9763
- TPR.G10561
- TPR.G8314
- TPR.G20572
- TPR.G10585
- TPR.G16830
- TPR.G28660
- TPR.G10591
- TPR.G4069
- TPR.G22149
- TPR.G38137
- TPR.G29269
- TPR.G24212

Identifier: 16.11
Parent bin: RNA processing
Child terms with annotated genes: RNA processing > organelle machinery > ribonuclease activities (14); RNA processing > organelle machinery > plastidial mRNA stabilisation (7); RNA processing > organelle machinery > RNA modification (75); RNA processing > organelle machinery > pre-mRNA splicing (42); RNA processing > organelle machinery > post-transcriptional gene expression regulation (16)
